Dimethylallyl diphosphate biosynthesis in Clohesyomyces aquaticus

Class: Isoprenoid biosynthesis. Proteins placed by automatic annotation (unreviewed entries).

Sub-pathway: dimethylallyl diphosphate from isopentenyl diphosphate
Step 1 of 1: isopentenyl-diphosphate Delta-isomerase (EC 5.3.3.2). Genes: BCR34DRAFT_475883 (A0A1Y2A2T5)
  isopentenyl diphosphate = dimethylallyl diphosphate [RHEA:23284]
